A KEGG organism pathway
Organism: Scyliorhinus torazame (cloudy catshark) (Eukaryotes > Animals > other Vertebrates > Cartilaginous fishes)
Genes are placed on KEGG's reference pathway by orthology. The organism may not use every step.
Only part of this genome's gene assignments is listed here.

Genes
* bhmt (140429241): betaine-homocysteine S-methyltransferase [K00544; EC 2.1.1.5]
* shmt1 (140394133): glycine hydroxymethyltransferase [K00600; EC 2.1.2.1]
* 140392126: solute carrier organic anion transporter family, member 2B [K14352]
* mthfr (140392675): methylenetetrahydrofolate reductase (NADPH) [K25004; EC 1.5.1.53]

Name of this pathway: Folate transport and metabolism - Scyliorhinus torazame (cloudy catshark)
KEGG pathway stoz04981
Class: Organismal Systems > Digestive system
